Glycerophospholipid metabolism in Dialister succinatiphilus YIT 11850

Class: Membrane lipid metabolism. Proteins placed by automatic annotation (unreviewed entries).

Member: glycerol-3-phosphate dehydrogenase [NAD(P)(+)] (EC 1.1.1.94); glycerol-3-phosphate dehydrogenase (NAD(+)) (EC 1.1.1.8). Genes: gpsA (HMPREF9453_01601, H1D1W3)
  sn-glycerol 3-phosphate + NAD(+) = dihydroxyacetone phosphate + NADH + H(+) [RHEA:11092]
  sn-glycerol 3-phosphate + NADP(+) = dihydroxyacetone phosphate + NADPH + H(+) [RHEA:11096]
